Organism: Aspergillus steynii IBT 23096. Proteins placed by automatic annotation (unreviewed entries).

Sub-pathway: D-xylulose 5-phosphate from L-arabinose (fungal route)
Step 4 of 5: D-xylulose reductase (EC 1.1.1.9). Genes: P170DRAFT_417179 (A0A2I2FVA8), P170DRAFT_449908 (A0A2I2FW29), P170DRAFT_510091 (A0A2I2G9L4), P170DRAFT_508925 (A0A2I2GD68), P170DRAFT_351608 (A0A2I2GGN2)
  xylitol + NAD(+) = D-xylulose + NADH + H(+) [RHEA:20433]

Not placed at a step:
Other members. Genes: P170DRAFT_411170 (A0A2I2G663), P170DRAFT_435505 (A0A2I2GBP8)

Pathway: L-arabinose degradation via L-arabinitol (carbohydrate degradation) in Aspergillus steynii IBT 23096.
